# Coenzyme metabolism > FMN/FAD biosynthesis > riboflavin kinase

Organism: Trifolium pratense
Source: MapMan bin assignment (PLAZA 5.0)

Genes assigned to this bin (3):
- TPR.G17001
- TPR.G32422
- TPR.G36995

Identifier: 7.10.9
Parent bin: Coenzyme metabolism > FMN/FAD biosynthesis
